urate biosynthesis

Organism: Drosophila melanogaster
Source: FlyCyc (gene list; steps from MetaCyc) (computationally predicted pathway/genome database)

Identifier: PWY-5695
Synonyms: IMP degradation; urate biosynthesis
Pathway class: Purine Nucleotide Degradation
Part of: purine nucleotides degradation II (aerobic); ureide biosynthesis
Expected taxonomic range: Bacteria; Metazoa; Fabaceae

Reaction steps:
1. IMP + H2O + NAD+ <=> XMP + NADH + H+ (EC 1.1.1.205; IMP-DEHYDROG-RXN)
2. XMP + H2O => xanthosine + phosphate (EC 3.1.3.5; XMPXAN-RXN)
3. xanthosine + phosphate <=> xanthine + α-D-ribose-1-phosphate (EC 2.4.2.1; XANTHOSINEPHOSPHORY-RXN)
4. xanthine + NAD+ + H2O <=> urate + NADH + H+ (EC 1.17.1.4; RXN0-901)

Genes (8): ras, veil, NT5E-2, Nt5b, CG30103, Nt5a, Nt5c, ry
